Organism: Nicotiana tabacum
Source: PlantRegMap (part 3 of 7)

Genes with the motif in their promoter, continued:
LOC107780790, LOC107780796, LOC107780803, LOC107780807, LOC107780811, LOC107780812, LOC107780820, LOC107780821, LOC107780827, LOC107780828, LOC107780829, LOC107780830, LOC107780836, LOC107780845, LOC107780850, LOC107780851, LOC107780855, LOC107780856, LOC107780865, LOC107780866, LOC107780873, LOC107780885, LOC107780887, LOC107780888, LOC107780893,
LOC107780896, LOC107780898, LOC107780904, LOC107780908, LOC107780915, LOC107780929, LOC107780933, LOC107780935, LOC107780952, LOC107780958, LOC107780963, LOC107780966, LOC107780971, LOC107780977, LOC107780978, LOC107780982, LOC107780984, LOC107780985, LOC107780994, LOC107780995, LOC107780996, LOC107781010, LOC107781011, LOC107781013, LOC107781018,
LOC107781020, LOC107781023, LOC107781028, LOC107781039, LOC107781040, LOC107781049, LOC107781055, LOC107781057, LOC107781059, LOC107781070, LOC107781073, LOC107781074, LOC107781079, LOC107781092, LOC107781096, LOC107781097, LOC107781099, LOC107781104, LOC107781105, LOC107781110, LOC107781112, LOC107781132, LOC107781150, LOC107781161, LOC107781164,
LOC107781172, LOC107781173, LOC107781180, LOC107781181, LOC107781191, LOC107781199, LOC107781201, LOC107781207, LOC107781208, LOC107781212, LOC107781218, LOC107781220, LOC107781223, LOC107781226, LOC107781227, LOC107781236, LOC107781243, LOC107781245, LOC107781247, LOC107781251, LOC107781252, LOC107781256, LOC107781266, LOC107781268, LOC107781275,
LOC107781276, LOC107781283, LOC107781284, LOC107781293, LOC107781294, LOC107781298, LOC107781306, LOC107781311, LOC107781319, LOC107781326, LOC107781327, LOC107781330, LOC107781332, LOC107781340, LOC107781341, LOC107781342, LOC107781345, LOC107781346, LOC107781349, LOC107781367, LOC107781368, LOC107781370, LOC107781371, LOC107781377, LOC107781378,
LOC107781394, LOC107781400, LOC107781403, LOC107781405, LOC107781406, LOC107781410, LOC107781417, LOC107781420, LOC107781430, LOC107781432, LOC107781435, LOC107781438, LOC107781439, LOC107781458, LOC107781462, LOC107781463, LOC107781467, LOC107781470, LOC107781472, LOC107781476, LOC107781483, LOC107781489, LOC107781490, LOC107781499, LOC107781504,
LOC107781506, LOC107781508, LOC107781514, LOC107781518, LOC107781521, LOC107781527, LOC107781536, LOC107781550, LOC107781558, LOC107781563, LOC107781574, LOC107781582, LOC107781583, LOC107781594, LOC107781596, LOC107781601, LOC107781609, LOC107781619, LOC107781624, LOC107781635, LOC107781637, LOC107781644, LOC107781646, LOC107781653, LOC107781654,
LOC107781655, LOC107781659, LOC107781661, LOC107781662, LOC107781668, LOC107781681, LOC107781684, LOC107781686, LOC107781693, LOC107781697, LOC107781703, LOC107781709, LOC107781711, LOC107781713, LOC107781720, LOC107781734, LOC107781737, LOC107781740, LOC107781744, LOC107781747, LOC107781749, LOC107781760, LOC107781764, LOC107781784, LOC107781785,
LOC107781786, LOC107781801, LOC107781807, LOC107781827, LOC107781828, LOC107781837, LOC107781844, LOC107781851, LOC107781856, LOC107781858, LOC107781863, LOC107781870, LOC107781871, LOC107781872, LOC107781873, LOC107781878, LOC107781879, LOC107781882, LOC107781883, LOC107781887, LOC107781894, LOC107781895, LOC107781898, LOC107781900, LOC107781904,
LOC107781908, LOC107781917, LOC107781918, LOC107781925, LOC107781927, LOC107781932, LOC107781935, LOC107781942, LOC107781943, LOC107781948, LOC107781956, LOC107781967, LOC107781972, LOC107781980, LOC107781984, LOC107781987, LOC107781988, LOC107781993, LOC107781999, LOC107782000, LOC107782002, LOC107782003, LOC107782005, LOC107782010, LOC107782013,
LOC107782018, LOC107782019, LOC107782022, LOC107782024, LOC107782025, LOC107782029, LOC107782032, LOC107782034, LOC107782037, LOC107782046, LOC107782057, LOC107782065, LOC107782066, LOC107782067, LOC107782073, LOC107782076, LOC107782078, LOC107782085, LOC107782093, LOC107782101, LOC107782102, LOC107782103, LOC107782106, LOC107782110, LOC107782117,
LOC107782118, LOC107782119, LOC107782124, LOC107782129, LOC107782138, LOC107782149, LOC107782154, LOC107782157, LOC107782163, LOC107782168, LOC107782173, LOC107782177, LOC107782188, LOC107782189, LOC107782190, LOC107782195, LOC107782197, LOC107782201, LOC107782219, LOC107782221, LOC107782225, LOC107782229, LOC107782234, LOC107782238, LOC107782248,
LOC107782254, LOC107782257, LOC107782260, LOC107782267, LOC107782270, LOC107782284, LOC107782286, LOC107782299, LOC107782310, LOC107782313, LOC107782317, LOC107782318, LOC107782320, LOC107782321, LOC107782323, LOC107782335, LOC107782344, LOC107782345, LOC107782347, LOC107782348, LOC107782351, LOC107782390, LOC107782394, LOC107782395, LOC107782402,
LOC107782406, LOC107782414, LOC107782415, LOC107782417, LOC107782421, LOC107782423, LOC107782424, LOC107782425, LOC107782435, LOC107782437, LOC107782441, LOC107782445, LOC107782449, LOC107782464, LOC107782486, LOC107782489, LOC107782491, LOC107782493, LOC107782494, LOC107782499, LOC107782500, LOC107782505, LOC107782507, LOC107782514, LOC107782518,
LOC107782521, LOC107782526, LOC107782539, LOC107782541, LOC107782542, LOC107782551, LOC107782561, LOC107782562, LOC107782571, LOC107782585, LOC107782587, LOC107782588, LOC107782593, LOC107782598, LOC107782602, LOC107782603, LOC107782607, LOC107782615, LOC107782618, LOC107782620, LOC107782624, LOC107782630, LOC107782632, LOC107782638, LOC107782657,
LOC107782676, LOC107782682, LOC107782689, LOC107782690, LOC107782692, LOC107782697, LOC107782704, LOC107782709, LOC107782710, LOC107782712, LOC107782715, LOC107782723, LOC107782729, LOC107782737, LOC107782743, LOC107782751, LOC107782755, LOC107782761, LOC107782762, LOC107782763, LOC107782772, LOC107782773, LOC107782784, LOC107782786, LOC107782787,
LOC107782794, LOC107782796, LOC107782807, LOC107782813, LOC107782821, LOC107782823, LOC107782825, LOC107782827, LOC107782833, LOC107782840, LOC107782843, LOC107782846, LOC107782849, LOC107782852, LOC107782853, LOC107782856, LOC107782860, LOC107782862, LOC107782874, LOC107782880, LOC107782891, LOC107782900, LOC107782914, LOC107782916, LOC107782925,
LOC107782930, LOC107782934, LOC107782937, LOC107782940, LOC107782942, LOC107782953, LOC107782957, LOC107782964, LOC107782967, LOC107782970, LOC107782977, LOC107782982, LOC107782987, LOC107782989, LOC107782996, LOC107782998, LOC107783000, LOC107783002, LOC107783006, LOC107783016, LOC107783022, LOC107783026, LOC107783031, LOC107783033, LOC107783039,
LOC107783046, LOC107783047, LOC107783053, LOC107783056, LOC107783061, LOC107783079, LOC107783080, LOC107783091, LOC107783107, LOC107783110, LOC107783111, LOC107783114, LOC107783120, LOC107783134, LOC107783148, LOC107783152, LOC107783157, LOC107783158, LOC107783170, LOC107783171, LOC107783173, LOC107783176, LOC107783180, LOC107783185, LOC107783186,
LOC107783187, LOC107783193, LOC107783195, LOC107783196, LOC107783197, LOC107783200, LOC107783201, LOC107783209, LOC107783215, LOC107783217, LOC107783222, LOC107783230, LOC107783237, LOC107783239, LOC107783241, LOC107783242, LOC107783244, LOC107783248, LOC107783254, LOC107783258, LOC107783266, LOC107783268, LOC107783274, LOC107783275, LOC107783290,
LOC107783297, LOC107783301, LOC107783303, LOC107783305, LOC107783309, LOC107783326, LOC107783332, LOC107783335, LOC107783352, LOC107783356, LOC107783357, LOC107783369, LOC107783375, LOC107783392, LOC107783400, LOC107783403, LOC107783405, LOC107783407, LOC107783417, LOC107783422, LOC107783425, LOC107783440, LOC107783441, LOC107783454, LOC107783468,
LOC107783470, LOC107783477, LOC107783478, LOC107783479, LOC107783486, LOC107783491, LOC107783497, LOC107783503, LOC107783504, LOC107783505, LOC107783510, LOC107783516, LOC107783523, LOC107783531, LOC107783538, LOC107783541, LOC107783542, LOC107783543, LOC107783552, LOC107783554, LOC107783555, LOC107783558, LOC107783567, LOC107783568, LOC107783579,
LOC107783583, LOC107783593, LOC107783599, LOC107783602, LOC107783607, LOC107783614, LOC107783617, LOC107783618, LOC107783625, LOC107783630, LOC107783633, LOC107783639, LOC107783641, LOC107783644, LOC107783645, LOC107783650, LOC107783660, LOC107783664, LOC107783694, LOC107783701, LOC107783703, LOC107783714, LOC107783718, LOC107783722, LOC107783731,
LOC107783732, LOC107783733, LOC107783734, LOC107783735, LOC107783740, LOC107783751, LOC107783759, LOC107783768, LOC107783781, LOC107783787, LOC107783793, LOC107783800, LOC107783801, LOC107783848, LOC107783853, LOC107783857, LOC107783869, LOC107783873, LOC107783883, LOC107783884, LOC107783890, LOC107783895, LOC107783896, LOC107783900, LOC107783909,
LOC107783931, LOC107783940, LOC107783942, LOC107783949, LOC107783950, LOC107783951, LOC107783953, LOC107783957, LOC107783974, LOC107783978, LOC107783980, LOC107783993, LOC107784018, LOC107784039, LOC107784043, LOC107784046, LOC107784049, LOC107784057, LOC107784060, LOC107784061, LOC107784071, LOC107784072, LOC107784081, LOC107784084, LOC107784099,
LOC107784109, LOC107784110, LOC107784123, LOC107784126, LOC107784130, LOC107784131, LOC107784138, LOC107784141, LOC107784146, LOC107784159, LOC107784165, LOC107784169, LOC107784173, LOC107784193, LOC107784195, LOC107784209, LOC107784211, LOC107784215, LOC107784237, LOC107784240, LOC107784242, LOC107784245, LOC107784258, LOC107784267, LOC107784268,
LOC107784270, LOC107784276, LOC107784278, LOC107784283, LOC107784289, LOC107784292, LOC107784293, LOC107784295, LOC107784305, LOC107784311, LOC107784319, LOC107784320, LOC107784323, LOC107784333, LOC107784339, LOC107784340, LOC107784347, LOC107784363, LOC107784366, LOC107784371, LOC107784374, LOC107784376, LOC107784386, LOC107784398, LOC107784401,
LOC107784402, LOC107784404, LOC107784405, LOC107784414, LOC107784415, LOC107784418, LOC107784419, LOC107784420, LOC107784422, LOC107784435, LOC107784456, LOC107784457, LOC107784458, LOC107784466, LOC107784469, LOC107784485, LOC107784488, LOC107784490, LOC107784496, LOC107784497, LOC107784518, LOC107784521, LOC107784522, LOC107784523, LOC107784524,
LOC107784525, LOC107784529, LOC107784531, LOC107784534, LOC107784536, LOC107784544, LOC107784546, LOC107784548, LOC107784553, LOC107784555, LOC107784557, LOC107784560, LOC107784572, LOC107784577, LOC107784582, LOC107784585, LOC107784596, LOC107784599, LOC107784610, LOC107784611, LOC107784618, LOC107784620, LOC107784621, LOC107784623, LOC107784632,
LOC107784633, LOC107784641, LOC107784644, LOC107784649, LOC107784656, LOC107784658, LOC107784660, LOC107784662, LOC107784663, LOC107784666, LOC107784667, LOC107784669, LOC107784678, LOC107784692, LOC107784705, LOC107784708, LOC107784711, LOC107784716, LOC107784718, LOC107784723, LOC107784733, LOC107784751, LOC107784752, LOC107784753, LOC107784754,
LOC107784759, LOC107784760, LOC107784776, LOC107784778, LOC107784781, LOC107784784, LOC107784786, LOC107784789, LOC107784793, LOC107784809, LOC107784816, LOC107784830, LOC107784838, LOC107784846, LOC107784848, LOC107784862, LOC107784864, LOC107784866, LOC107784868, LOC107784869, LOC107784871, LOC107784881, LOC107784882, LOC107784889, LOC107784891,
LOC107784892, LOC107784894, LOC107784895, LOC107784896, LOC107784901, LOC107784905, LOC107784910, LOC107784921, LOC107784928, LOC107784935, LOC107784937, LOC107784941, LOC107784945, LOC107784946, LOC107784964, LOC107784972, LOC107784975, LOC107784988, LOC107784994, LOC107784995, LOC107785006, LOC107785022, LOC107785025, LOC107785031, LOC107785038,
LOC107785051, LOC107785059, LOC107785060, LOC107785065, LOC107785066, LOC107785067, LOC107785074, LOC107785076, LOC107785079, LOC107785082, LOC107785084, LOC107785095, LOC107785101, LOC107785107, LOC107785124, LOC107785125, LOC107785127, LOC107785131, LOC107785133, LOC107785152, LOC107785156, LOC107785171, LOC107785173, LOC107785182, LOC107785184,
LOC107785185, LOC107785187, LOC107785200, LOC107785205, LOC107785212, LOC107785217, LOC107785219, LOC107785220, LOC107785228, LOC107785232, LOC107785233, LOC107785237, LOC107785243, LOC107785244, LOC107785262, LOC107785276, LOC107785283, LOC107785298, LOC107785321, LOC107785326, LOC107785335, LOC107785337, LOC107785342, LOC107785343, LOC107785358,
LOC107785363, LOC107785364, LOC107785365, LOC107785367, LOC107785376, LOC107785378, LOC107785381, LOC107785389, LOC107785397, LOC107785404, LOC107785408, LOC107785409, LOC107785415, LOC107785417, LOC107785425, LOC107785427, LOC107785435, LOC107785436, LOC107785445, LOC107785449, LOC107785455, LOC107785459, LOC107785464, LOC107785468, LOC107785476,
LOC107785477, LOC107785479, LOC107785480, LOC107785482, LOC107785486, LOC107785490, LOC107785493, LOC107785500, LOC107785501, LOC107785502, LOC107785504, LOC107785509, LOC107785517, LOC107785560, LOC107785572, LOC107785579, LOC107785592, LOC107785601, LOC107785612, LOC107785616, LOC107785619, LOC107785629, LOC107785640, LOC107785651, LOC107785653,
LOC107785684, LOC107785686, LOC107785688, LOC107785716, LOC107785719, LOC107785731, LOC107785738, LOC107785742, LOC107785770, LOC107785784, LOC107785786, LOC107785787, LOC107785796, LOC107785799, LOC107785808, LOC107785811, LOC107785812, LOC107785817, LOC107785826, LOC107785829, LOC107785831, LOC107785836, LOC107785838, LOC107785849, LOC107785859,
LOC107785865, LOC107785872, LOC107785874, LOC107785883, LOC107785888, LOC107785895, LOC107785900, LOC107785902, LOC107785903, LOC107785912, LOC107785916, LOC107785920, LOC107785936, LOC107785942, LOC107785944, LOC107785955, LOC107785968, LOC107785969, LOC107785974, LOC107785980, LOC107785984, LOC107785988, LOC107785989, LOC107785993, LOC107785995,
LOC107786011, LOC107786013, LOC107786023, LOC107786030, LOC107786032, LOC107786033, LOC107786041, LOC107786046, LOC107786048, LOC107786050, LOC107786051, LOC107786058, LOC107786059, LOC107786067, LOC107786077, LOC107786078, LOC107786084, LOC107786085, LOC107786088, LOC107786096, LOC107786098, LOC107786119, LOC107786120, LOC107786129, LOC107786131,
LOC107786133, LOC107786141, LOC107786143, LOC107786149, LOC107786154, LOC107786155, LOC107786160, LOC107786161, LOC107786198, LOC107786211, LOC107786219, LOC107786226, LOC107786238, LOC107786244, LOC107786247, LOC107786257, LOC107786267, LOC107786275, LOC107786277, LOC107786279, LOC107786286, LOC107786288, LOC107786289, LOC107786291, LOC107786295,
LOC107786297, LOC107786298, LOC107786301, LOC107786331, LOC107786337, LOC107786340, LOC107786341, LOC107786347, LOC107786349, LOC107786358, LOC107786360, LOC107786372, LOC107786373, LOC107786380, LOC107786400, LOC107786401, LOC107786402, LOC107786407, LOC107786420, LOC107786426, LOC107786427, LOC107786431, LOC107786452, LOC107786460, LOC107786466,
LOC107786469, LOC107786471, LOC107786480, LOC107786491, LOC107786498, LOC107786500, LOC107786505, LOC107786518, LOC107786524, LOC107786525, LOC107786531, LOC107786548, LOC107786549, LOC107786565, LOC107786570, LOC107786578, LOC107786581, LOC107786584, LOC107786600, LOC107786602, LOC107786603, LOC107786608, LOC107786616, LOC107786625, LOC107786627,
LOC107786628, LOC107786633, LOC107786634, LOC107786636, LOC107786641, LOC107786647, LOC107786651, LOC107786652, LOC107786657, LOC107786663, LOC107786666, LOC107786680, LOC107786684, LOC107786685, LOC107786712, LOC107786715, LOC107786721, LOC107786736, LOC107786737, LOC107786744, LOC107786745, LOC107786765, LOC107786766, LOC107786768, LOC107786769,
LOC107786778, LOC107786780, LOC107786783, LOC107786785, LOC107786791, LOC107786795, LOC107786804, LOC107786814, LOC107786816, LOC107786825, LOC107786826, LOC107786829, LOC107786833, LOC107786845, LOC107786849, LOC107786850, LOC107786854, LOC107786856, LOC107786866, LOC107786872, LOC107786874, LOC107786877, LOC107786885, LOC107786886, LOC107786889,
LOC107786894, LOC107786901, LOC107786913, LOC107786917, LOC107786918, LOC107786929, LOC107786933, LOC107786948, LOC107786950, LOC107786957, LOC107786969, LOC107786974, LOC107786976, LOC107786977, LOC107786988, LOC107786994, LOC107786996, LOC107787003, LOC107787013, LOC107787016, LOC107787024, LOC107787031, LOC107787032, LOC107787033, LOC107787035,
LOC107787036, LOC107787040, LOC107787047, LOC107787053, LOC107787060, LOC107787072, LOC107787094, LOC107787108, LOC107787117, LOC107787119, LOC107787120, LOC107787130, LOC107787131, LOC107787139, LOC107787143, LOC107787147, LOC107787148, LOC107787150, LOC107787151, LOC107787154, LOC107787159, LOC107787164, LOC107787169, LOC107787172, LOC107787178,
LOC107787185, LOC107787193, LOC107787194, LOC107787198, LOC107787210, LOC107787217, LOC107787228, LOC107787237, LOC107787239, LOC107787242, LOC107787245, LOC107787246, LOC107787247, LOC107787248, LOC107787252, LOC107787264, LOC107787267, LOC107787273, LOC107787279, LOC107787288, LOC107787291, LOC107787293, LOC107787295, LOC107787303, LOC107787315,
LOC107787323, LOC107787327, LOC107787336, LOC107787338, LOC107787353, LOC107787354, LOC107787356, LOC107787359, LOC107787362, LOC107787371, LOC107787372, LOC107787380, LOC107787391, LOC107787392, LOC107787393, LOC107787397, LOC107787406, LOC107787413, LOC107787415, LOC107787421, LOC107787424, LOC107787435, LOC107787439, LOC107787452, LOC107787453,
LOC107787462, LOC107787467, LOC107787472, LOC107787473, LOC107787477, LOC107787479, LOC107787492, LOC107787495, LOC107787496, LOC107787520, LOC107787528, LOC107787533, LOC107787543, LOC107787544, LOC107787545, LOC107787550, LOC107787551, LOC107787552, LOC107787553, LOC107787555, LOC107787565, LOC107787569, LOC107787571, LOC107787576, LOC107787582,
LOC107787599, LOC107787603, LOC107787611, LOC107787613, LOC107787616, LOC107787617, LOC107787619, LOC107787625, LOC107787635, LOC107787639, LOC107787644, LOC107787647, LOC107787648, LOC107787650, LOC107787668, LOC107787673, LOC107787685, LOC107787702, LOC107787706, LOC107787710, LOC107787714, LOC107787717, LOC107787718, LOC107787731, LOC107787736,
LOC107787748, LOC107787750, LOC107787753, LOC107787759, LOC107787760, LOC107787766, LOC107787767, LOC107787769, LOC107787772, LOC107787778, LOC107787785, LOC107787788, LOC107787791, LOC107787792, LOC107787793, LOC107787797, LOC107787804, LOC107787808, LOC107787813, LOC107787819, LOC107787827, LOC107787842, LOC107787844, LOC107787845, LOC107787848,
LOC107787853, LOC107787863, LOC107787864, LOC107787874, LOC107787878, LOC107787880, LOC107787883, LOC107787890, LOC107787897, LOC107787916, LOC107787918, LOC107787919, LOC107787931, LOC107787933, LOC107787949, LOC107787950, LOC107787960, LOC107787963, LOC107787964, LOC107787977, LOC107787981, LOC107787986, LOC107787987, LOC107787994, LOC107787995,
LOC107787999, LOC107788013, LOC107788014, LOC107788020, LOC107788022, LOC107788023, LOC107788034, LOC107788051, LOC107788064, LOC107788068, LOC107788071, LOC107788083, LOC107788084, LOC107788086, LOC107788088, LOC107788091, LOC107788097, LOC107788099, LOC107788102, LOC107788103, LOC107788104, LOC107788114, LOC107788116, LOC107788124, LOC107788127,
LOC107788132, LOC107788133, LOC107788144, LOC107788149, LOC107788150, LOC107788155, LOC107788165, LOC107788171, LOC107788173, LOC107788182, LOC107788183, LOC107788191, LOC107788198, LOC107788199, LOC107788200, LOC107788216, LOC107788222, LOC107788239, LOC107788240, LOC107788242, LOC107788257, LOC107788272, LOC107788277, LOC107788280, LOC107788285,
LOC107788289, LOC107788291, LOC107788294, LOC107788295, LOC107788314, LOC107788316, LOC107788318, LOC107788327, LOC107788340, LOC107788351, LOC107788356, LOC107788399, LOC107788404, LOC107788406, LOC107788408, LOC107788413, LOC107788417, LOC107788427, LOC107788429, LOC107788430, LOC107788439, LOC107788449, LOC107788454, LOC107788457, LOC107788465,
LOC107788472, LOC107788481, LOC107788484, LOC107788485, LOC107788498, LOC107788501, LOC107788505, LOC107788508, LOC107788516, LOC107788517, LOC107788518, LOC107788520, LOC107788528, LOC107788529, LOC107788542, LOC107788550, LOC107788569, LOC107788571, LOC107788572, LOC107788576, LOC107788577, LOC107788579, LOC107788582, LOC107788585, LOC107788587,
LOC107788597, LOC107788598, LOC107788604, LOC107788612, LOC107788617, LOC107788620, LOC107788621, LOC107788622, LOC107788625, LOC107788631, LOC107788663, LOC107788665, LOC107788666, LOC107788675, LOC107788681, LOC107788683, LOC107788684, LOC107788687, LOC107788688, LOC107788690, LOC107788691, LOC107788693, LOC107788709, LOC107788710, LOC107788715,
LOC107788744, LOC107788756, LOC107788759, LOC107788762, LOC107788776, LOC107788780, LOC107788793, LOC107788796, LOC107788797, LOC107788799, LOC107788807, LOC107788813, LOC107788814, LOC107788821, LOC107788839, LOC107788840, LOC107788845, LOC107788846, LOC107788851, LOC107788868, LOC107788881, LOC107788882, LOC107788887, LOC107788895, LOC107788899,
LOC107788913, LOC107788917, LOC107788918, LOC107788921, LOC107788924, LOC107788929, LOC107788935, LOC107788937, LOC107788939, LOC107788941, LOC107788946, LOC107788949, LOC107788953, LOC107788956, LOC107788957, LOC107788965, LOC107788966, LOC107788968, LOC107788984, LOC107788991, LOC107789004, LOC107789006, LOC107789012, LOC107789013, LOC107789019,
LOC107789022, LOC107789028, LOC107789029, LOC107789042, LOC107789050, LOC107789051, LOC107789052, LOC107789062, LOC107789072, LOC107789076, LOC107789083, LOC107789086, LOC107789087, LOC107789088, LOC107789091, LOC107789095, LOC107789097, LOC107789098, LOC107789101, LOC107789109, LOC107789112, LOC107789121, LOC107789127, LOC107789133, LOC107789134,
LOC107789136, LOC107789143, LOC107789144, LOC107789148, LOC107789149, LOC107789151, LOC107789154, LOC107789162, LOC107789167, LOC107789180, LOC107789182, LOC107789186, LOC107789188, LOC107789194, LOC107789197, LOC107789199, LOC107789203, LOC107789206, LOC107789209, LOC107789212, LOC107789217, LOC107789218, LOC107789223, LOC107789232, LOC107789234,
LOC107789235, LOC107789252, LOC107789253, LOC107789267, LOC107789271, LOC107789273, LOC107789283, LOC107789285, LOC107789301, LOC107789311, LOC107789312, LOC107789320, LOC107789325, LOC107789326, LOC107789327, LOC107789331, LOC107789335, LOC107789348, LOC107789352, LOC107789353, LOC107789356, LOC107789357, LOC107789368, LOC107789374, LOC107789376,
LOC107789396, LOC107789397, LOC107789400, LOC107789407, LOC107789408, LOC107789414, LOC107789416, LOC107789417, LOC107789421, LOC107789436, LOC107789437, LOC107789441, LOC107789443, LOC107789450, LOC107789451, LOC107789455, LOC107789459, LOC107789466, LOC107789467, LOC107789468, LOC107789474, LOC107789479, LOC107789489, LOC107789490, LOC107789493,
LOC107789496, LOC107789497, LOC107789507, LOC107789510, LOC107789514, LOC107789517, LOC107789521, LOC107789534, LOC107789540, LOC107789547, LOC107789548, LOC107789552, LOC107789556, LOC107789558, LOC107789559, LOC107789563, LOC107789564, LOC107789568, LOC107789573, LOC107789577, LOC107789584, LOC107789596, LOC107789605, LOC107789606, LOC107789613,
LOC107789615, LOC107789620, LOC107789627, LOC107789632, LOC107789635, LOC107789642, LOC107789648, LOC107789652, LOC107789658, LOC107789663, LOC107789666, LOC107789672, LOC107789677, LOC107789682, LOC107789685, LOC107789695, LOC107789696, LOC107789699, LOC107789701, LOC107789709, LOC107789718, LOC107789720, LOC107789741, LOC107789744, LOC107789750,
LOC107789754, LOC107789780, LOC107789785, LOC107789786, LOC107789788, LOC107789789, LOC107789790, LOC107789795, LOC107789796, LOC107789797, LOC107789798, LOC107789799, LOC107789800, LOC107789802, LOC107789805, LOC107789826, LOC107789830, LOC107789852, LOC107789862, LOC107789863, LOC107789864, LOC107789869, LOC107789872, LOC107789873, LOC107789874,
LOC107789878, LOC107789879, LOC107789884, LOC107789889, LOC107789890, LOC107789897, LOC107789903, LOC107789922, LOC107789924, LOC107789953, LOC107789954, LOC107789958, LOC107789964, LOC107789965, LOC107789966, LOC107789994, LOC107789997, LOC107789998, LOC107790001, LOC107790002, LOC107790005, LOC107790007, LOC107790025, LOC107790030, LOC107790031,
LOC107790065, LOC107790066, LOC107790067, LOC107790068, LOC107790072, LOC107790088, LOC107790092, LOC107790124, LOC107790133, LOC107790139, LOC107790149, LOC107790154, LOC107790155, LOC107790157, LOC107790159, LOC107790163, LOC107790169, LOC107790172, LOC107790173, LOC107790177, LOC107790182, LOC107790185, LOC107790186, LOC107790189, LOC107790191,
LOC107790192, LOC107790193, LOC107790194, LOC107790198, LOC107790201, LOC107790205, LOC107790211, LOC107790217, LOC107790227, LOC107790235, LOC107790240, LOC107790241, LOC107790254, LOC107790265, LOC107790291, LOC107790293, LOC107790295, LOC107790299, LOC107790300, LOC107790306, LOC107790311, LOC107790313, LOC107790315, LOC107790329, LOC107790336,
LOC107790344, LOC107790359, LOC107790364, LOC107790367, LOC107790373, LOC107790389, LOC107790397, LOC107790408, LOC107790412, LOC107790414, LOC107790415, LOC107790416, LOC107790418, LOC107790430, LOC107790442, LOC107790447, LOC107790448, LOC107790463, LOC107790470, LOC107790480, LOC107790486, LOC107790488, LOC107790509, LOC107790513, LOC107790515,
LOC107790527, LOC107790534, LOC107790547, LOC107790548, LOC107790556, LOC107790568, LOC107790571, LOC107790574, LOC107790579, LOC107790580, LOC107790583, LOC107790585, LOC107790595, LOC107790597, LOC107790605, LOC107790606, LOC107790620, LOC107790624, LOC107790625, LOC107790626, LOC107790628, LOC107790638, LOC107790641, LOC107790642, LOC107790647,
LOC107790651, LOC107790660, LOC107790671, LOC107790681, LOC107790687, LOC107790697, LOC107790698, LOC107790734, LOC107790743, LOC107790751, LOC107790753, LOC107790762, LOC107790769, LOC107790774, LOC107790784, LOC107790788, LOC107790790, LOC107790794, LOC107790795, LOC107790796, LOC107790797, LOC107790821, LOC107790826, LOC107790831, LOC107790838,
LOC107790840, LOC107790845, LOC107790847, LOC107790853, LOC107790854, LOC107790855, LOC107790860, LOC107790865, LOC107790876, LOC107790877, LOC107790878, LOC107790883, LOC107790888, LOC107790889, LOC107790893, LOC107790897, LOC107790906, LOC107790909, LOC107790914, LOC107790935, LOC107790941, LOC107790952, LOC107790968, LOC107790974, LOC107790981,
LOC107790989, LOC107790999, LOC107791000, LOC107791001, LOC107791007, LOC107791009, LOC107791015, LOC107791021, LOC107791031, LOC107791042, LOC107791050, LOC107791054, LOC107791055, LOC107791068, LOC107791072, LOC107791073, LOC107791085, LOC107791087, LOC107791088, LOC107791099, LOC107791108, LOC107791112, LOC107791117, LOC107791118, LOC107791119,
LOC107791120, LOC107791132, LOC107791137, LOC107791141, LOC107791143, LOC107791146, LOC107791147, LOC107791151, LOC107791157, LOC107791162, LOC107791163, LOC107791164, LOC107791167, LOC107791171, LOC107791175, LOC107791181, LOC107791183, LOC107791186, LOC107791187, LOC107791200, LOC107791210, LOC107791215, LOC107791216, LOC107791217, LOC107791222,
LOC107791228, LOC107791229, LOC107791231, LOC107791236, LOC107791237, LOC107791243, LOC107791246, LOC107791255, LOC107791261, LOC107791262, LOC107791266, LOC107791272, LOC107791276, LOC107791284, LOC107791285, LOC107791296, LOC107791299, LOC107791300, LOC107791304, LOC107791309, LOC107791311, LOC107791316, LOC107791317, LOC107791319, LOC107791326,
LOC107791332, LOC107791339, LOC107791356, LOC107791368, LOC107791400, LOC107791401, LOC107791407, LOC107791416, LOC107791418, LOC107791428, LOC107791430, LOC107791435, LOC107791440, LOC107791446, LOC107791452, LOC107791453, LOC107791459, LOC107791463, LOC107791467, LOC107791469, LOC107791470, LOC107791475, LOC107791476, LOC107791482, LOC107791486

Regulon: LOC107777199 targets
